Organism: Lotus japonicus
Source: MapMan bin assignment (PLAZA 5.0)

Eta (1):
Lj4g0010619

Theta (1):
Lj1g0022555

Kappa (1):
Lj1g0007638

Lambda (1):
Lj2g0017178

Subgroup 5 (1):
Lj1g0003104

Zeta heterodimer (3):
Lj1g0026508, Lj3g0016125, Lj3g0018815

MapMan bin: DNA damage response > DNA repair polymerase activities
Identifier: 14.2
Parent bin: DNA damage response
Child terms with annotated genes: DNA damage response > DNA repair polymerase activities > DNA polymerase eta (POLH) (1); DNA damage response > DNA repair polymerase activities > DNA polymerase theta (TEB) (1); DNA damage response > DNA repair polymerase activities > DNA polymerase kappa (POLK) (1); DNA damage response > DNA repair polymerase activities > DNA polymerase lambda (POLL) (1); DNA damage response > DNA repair polymerase activities > DNA polymerase (REV1) (1); DNA damage response > DNA repair polymerase activities > DNA polymerase zeta heterodimer (3)
